Organism: Nothoprocta ornata. Proteins placed by automatic annotation (unreviewed entries).

Member: 7-dehydrocholesterol reductase (EC 1.3.1.21). Genes: Dhcr7 (NOTORN_R00543, A0A7K7APB1)
  cholesterol + NADP(+) = 7-dehydrocholesterol + NADPH + H(+) [RHEA:23984]
  7-dehydrodesmosterol + NADPH + H(+) = desmosterol + NADP(+) [RHEA:46740]
Member: Delta(14)-sterol reductase (EC 1.3.1.70). Genes: Lbr (NOTORN_R05598, A0A7K7B760)
  5alpha-cholest-8,14-dien-3beta-ol + NADPH + H(+) = 5alpha-cholest-8-en-3beta-ol + NADP(+) [RHEA:46456]
  4,4-dimethyl-8,14-cholestadien-3beta-ol + NADPH + H(+) = 4,4-dimethyl-5alpha-cholest-8-en-3beta-ol + NADP(+) [RHEA:46812]
  4,4-dimethyl-5alpha-cholesta-8,24-dien-3beta-ol + NADP(+) = 4,4-dimethyl-5alpha-cholesta-8,14,24-trien-3beta-ol + NADPH + H(+) [RHEA:18561]

Pathway: cholesterol biosynthesis (steroid biosynthesis) in Nothoprocta ornata.
